A KEGG organism pathway
Organism: Brevundimonas intermedia (Prokaryotes > Bacteria > Alphaproteobacteria > Brevundimonas)
Projected from a reference pathway through KEGG orthologs, so not all of it need apply to this organism.
Only part of this genome's gene assignments is listed here.

[Genes]
  trpE (ACETKC_09675): anthranilate synthase component I [K01657; EC 4.1.3.27]
  secA (ACETKC_00575): preprotein translocase subunit SecA [K03070; EC 7.4.2.8]
  secB (ACETKC_17140): preprotein translocase subunit SecB [K03071]
  secE (ACETKC_10825): preprotein translocase subunit SecE [K03073]
  secG (ACETKC_09660): preprotein translocase subunit SecG [K03075]
  secY (ACETKC_05665): preprotein translocase subunit SecY [K03076]
  ffh (ACETKC_15455): signal recognition particle subunit SRP54 [K03106; EC 3.6.5.4]
  ftsY (ACETKC_00280): fused signal recognition particle receptor [K03110]
  yajC (ACETKC_06975): preprotein translocase subunit YajC [K03210]
  yidC (ACETKC_16360): YidC/Oxa1 family membrane protein insertase [K03217]
  hfq (ACETKC_07795): host factor-I protein [K03666]

The pathway described above: Quorum sensing - Brevundimonas intermedia
KEGG pathway bir02024
Class: Cellular Processes > Cellular community - prokaryotes
